MapMan bin: Chromatin organisation > nucleosome remodeling > other chromatin remodeling activities > SSO1653-like group
Species: Physcomitrium patens
Database: MapMan bin assignment (PLAZA 5.0)
Identifier: 12.4.8.2
Parent bin: Chromatin organisation > nucleosome remodeling > other chromatin remodeling activities
Child terms with annotated genes: Chromatin organisation > nucleosome remodeling > other chromatin remodeling activities > SSO1653-like group > chromatin remodeling factor (SHPRH) (2); Chromatin organisation > nucleosome remodeling > other chromatin remodeling activities > SSO1653-like group > chromatin remodeling factor (Mot1) (1); Chromatin organisation > nucleosome remodeling > other chromatin remodeling activities > SSO1653-like group > chromatin remodeling factor (ERCC6) (4)

Chromatin organisation > nucleosome remodeling > other chromatin remodeling activities > SSO1653-like group > chromatin remodeling factor (SHPRH) (2):
- LOC112293615 (F-box protein At3g54460)
- LOC112295616 (uncharacterized LOC112295616)

Chromatin organisation > nucleosome remodeling > other chromatin remodeling activities > SSO1653-like group > chromatin remodeling factor (Mot1) (1):
- LOC112280245 (TATA-binding protein-associated factor BTAF1)

Chromatin organisation > nucleosome remodeling > other chromatin remodeling activities > SSO1653-like group > chromatin remodeling factor (ERCC6) (4):
- LOC112276112 (SNF2 domain-containing protein ENL1)
- LOC112290069 (switch 2)
- LOC112291416 (SNF2 domain-containing protein ENL1)
- LOC112292331 (DNA excision repair protein CSB)
